Organism: Candidatus Melainabacteria bacterium, genome GCA_016699165.1 (Other_Bacteria); 8 of 23 orthologous groups of one pathway present.

- AroGA, 3-deoxy-D-arabino-heptulosonate 7-phosphate (DAHP) synthase (COG2876; EC 2.5.1.54): IPG59_09205 (QQR59646.1, 370 aa)
- AroB, 3-dehydroquinate synthetase (COG0337; EC 4.2.3.4): IPG59_09115 (QQR59629.1, 380 aa)
- AroQ, 3-dehydroquinate dehydratase (COG0757; EC 4.2.1.10): IPG59_04840 (QQR58825.1, 149 aa)
- AroE, Shikimate 5-dehydrogenase (COG0169; EC 1.1.1.25): IPG59_18215 (QQR56909.1, 259 aa)
- AroK, Shikimate kinase (COG0703; EC 2.7.1.71): IPG59_04850 (QQR58827.1, 161 aa)
- AroA, 5-enolpyruvylshikimate-3-phosphate synthase (COG0128; EC 2.5.1.19): IPG59_09105 (QQR59627.1, 424 aa)
- AroC, Chorismate synthase (COG0082; EC 4.2.3.5): IPG59_09110 (QQR59628.1, 383 aa)
- PheA2, Prephenate dehydratase (COG0077; EC 4.2.1.51): IPG59_07595 (QQR59345.1, 219 aa), IPG59_09895 (QQR59775.1, 204 aa)
Not found in this genome: AroG1 (COG0722), AroG2 (COG3200), AroD (COG0710), AroK2 (COG1685), PheA (COG1605), AroH (COG4401), TyrA (COG0287), TrpE (COG0147), PabA (COG0512), TrpD (COG0547), TrpF (COG0135), TrpC (COG0134), TrpA (COG0159), TrpB (COG0133), TrpB2 (COG1350)

Pathway or system: Aromatic amino acid biosynthesis.
